# RNA processing > RNA modification > N6-threonylcarbamoylation

Organism: Asparagus officinalis
Source: MapMan bin assignment (PLAZA 5.0)

RNA processing > RNA modification > N6-threonylcarbamoylation > threonylcarbamoyl-AMP synthase (SUA5) (1):
evm.TU.AsparagusV1_04.1461.V1.1

RNA processing > RNA modification > N6-threonylcarbamoylation > KEOPS/EKC threonylcarbamoyl-AMP synthase complex (2):
- evm.TU.AsparagusV1_01.2207.V1.1
- evm.TU.AsparagusV1_Unassigned.755.V1.1

RNA processing > RNA modification > N6-threonylcarbamoylation > mitochondrial tRNA threonylcarbamoyl transferase (1):
evm.TU.AsparagusV1_04.1159.V1.1

RNA processing > RNA modification > N6-threonylcarbamoylation > tRNA adenine-N6-methyltransferase (1):
evm.TU.AsparagusV1_01.3451.V1.1

Identifier: 16.5.2
Parent bin: RNA processing > RNA modification
Child terms with annotated genes: RNA processing > RNA modification > N6-threonylcarbamoylation > threonylcarbamoyl-AMP synthase (SUA5) (1); RNA processing > RNA modification > N6-threonylcarbamoylation > KEOPS/EKC threonylcarbamoyl-AMP synthase complex (2); RNA processing > RNA modification > N6-threonylcarbamoylation > mitochondrial tRNA threonylcarbamoyl transferase (1); RNA processing > RNA modification > N6-threonylcarbamoylation > tRNA adenine-N6-methyltransferase (1)
